MapMan bin: Protein homeostasis > autophagy > phagophore expansion > membrane shuttling > ATG9-2-18 membrane-recruiting complex > component ATG2
Species: Lonicera japonica
Database: MapMan bin assignment (PLAZA 5.0)
Identifier: 19.3.3.5.1.2
Parent bin: Protein homeostasis > autophagy > phagophore expansion > membrane shuttling > ATG9-2-18 membrane-recruiting complex

Genes assigned to this bin (1):
- Lj9C358T17
